Gluconeogenesis in Streptomyces spinoverrucosus

Class: Carbohydrate biosynthesis. Proteins placed by automatic annotation (unreviewed entries).

Member: phosphoenolpyruvate carboxykinase (GTP) (EC 4.1.1.32). Genes: pckG (SSP24_33980, A0A4Y3VGX7)
  oxaloacetate + GTP = phosphoenolpyruvate + GDP + CO2 [RHEA:10388]
Member: fructose-bisphosphatase (EC 3.1.3.11). Genes: SSP24_34810 (A0A4Y3VLC3)
  beta-D-fructose 1,6-bisphosphate + H2O = beta-D-fructose 6-phosphate + phosphate [RHEA:11064]
Member: glucose-6-phosphate isomerase (EC 5.3.1.9). Genes: pgi1 (SSP24_08200, A0A4Y3V9W3), pgi2 (SSP24_18690, A0A4Y3VBG0)
  alpha-D-glucose 6-phosphate = beta-D-fructose 6-phosphate [RHEA:11816]
Member: triose-phosphate isomerase (EC 5.3.1.1). Genes: tpiA (SSP24_18660, A0A4Y3VF26)
  D-glyceraldehyde 3-phosphate = dihydroxyacetone phosphate [RHEA:18585]
